Plastid glycolysis

Organism: Coffea canephora
Source: Plant Reactome R-CCN-1119424; GO: glycolytic process (GO:0006096)

Inferred computationally, by protein orthology, from the curated rice pathway; names of forms and residue numbers follow that pathway's proteins.

Parent pathway: Carbohydrate metabolism

Steps, following the curated links (steps without a link are placed after those that make their inputs):

Step 1: dihydroxyacetone phosphate <=> D-glyceraldehyde 3-phosphate [plastid]
DHAP -> GA3P
Location: plastid stroma
Enzyme or catalyst: Homologues of triosephosphate isomerase (LOC_OS09G36450.1), triose-phosphate isomerase activity (EC 5.3.1.1)
Where:
  DHAP = glycerone phosphate(2-)
  GA3P = D-glyceraldehyde 3-phosphate(2-)
  Homologues of triosephosphate isomerase (LOC_OS09G36450.1) = any of GSCOC_T00014146001, GSCOC_T00014147001
Next: step 2

Step 2: D-glyceraldehyde 3-phosphate + NADP+ + orthophosphate <=> 1,3-bisphospho-D-glycerate + NADPH + H+ [plastid]
GA3P + NADP+ + Pi -> 1,3-Bisphospho-D-glycerate + NADPH + H+
Location: plastid stroma
Enzyme or catalyst: GAPDH complex, glyceraldehyde-3-phosphate dehydrogenase (NADP+) (phosphorylating) activity (EC 1.2.1.13)
Where:
  1,3-Bisphospho-D-glycerate = 3-phosphonato-D-glyceroyl phosphate(4-)
  GAPDH complex = complex of 2 GSCOC_T00004222001, 2 GSCOC_T00024491001

Step 3: alpha-D-glucose + ATP => alpha-D-glucose 6-phosphate + ADP [plastid]
Glc + ATP -> Glc6P + ADP
Location: plastid stroma
Enzyme or catalyst: GSCOC_T00024658001, hexokinase activity (EC 2.7.1.1)
Where:
  Glc = alpha-D-glucose
  Glc6P = alpha-D-glucose 6-phosphate(2-)

Participating genes (5): GSCOC_T00004222001, GSCOC_T00014146001, GSCOC_T00014147001, GSCOC_T00024491001, GSCOC_T00024658001